MapMan bin: Coenzyme metabolism > iron-sulfur cluster assembly machinery > mitochondrial ISC system > assembly phase > frataxin
Species: Aquilegia oxysepala
Database: MapMan bin assignment (PLAZA 5.0)
Identifier: 7.11.2.1.3
Parent bin: Coenzyme metabolism > iron-sulfur cluster assembly machinery > mitochondrial ISC system > assembly phase

Genes assigned to this bin (1):
- Aqoxy7G03432
